# Folate biosynthesis - Massilia varians
KEGG pathway mvar00790
Organism: Massilia varians (Prokaryotes > Bacteria > Betaproteobacteria > Massilia)
Genes are placed on KEGG's reference pathway by orthology. The organism may not use every step.
Class: Metabolism > Metabolism of cofactors and vitamins

Tetrahydrofolate biosynthesis, GTP => THF (module M00126, complete in this genome):
1. GTP => Formamidopyrimidine nucleoside triphosphate. GTP + H2O <=> Formamidopyrimidine nucleoside triphosphate (R00428, EC 3.5.4.16). Catalysed by GTP cyclohydrolase IA: folE (MasN3_00230).
2. Formamidopyrimidine nucleoside triphosphate => 2,5-Diaminopyrimidine nucleoside triphosphate. Formamidopyrimidine nucleoside triphosphate + H2O <=> 2,5-Diaminopyrimidine nucleoside triphosphate + Formate (R05046, EC 3.5.4.16). Catalysed by GTP cyclohydrolase IA: folE.
3. 2,5-Diaminopyrimidine nucleoside triphosphate <=> 2,5-Diamino-6-(5'-triphosphoryl-3',4'-trihydroxy-2'-oxopentyl)-amino-4-oxopyrimidine (R05048, EC 3.5.4.16). Catalysed by GTP cyclohydrolase IA: folE.
4. 2,5-Diamino-6-(5'-triphosphoryl-3',4'-trihydroxy-2'-oxopentyl)-amino-4-oxopyrimidine => 7,8-Dihydroneopterin 3'-triphosphate. 7,8-Dihydroneopterin 3'-triphosphate + H2O <=> 2,5-Diamino-6-(5'-triphosphoryl-3',4'-trihydroxy-2'-oxopentyl)-amino-4-oxopyrimidine (R04639, EC 3.5.4.16). Catalysed by GTP cyclohydrolase IA: folE.
5. 7,8-Dihydroneopterin 3'-triphosphate => Dihydroneopterin phosphate. 7,8-Dihydroneopterin 3'-triphosphate + H2O <=> Dihydroneopterin phosphate + Diphosphate (R04638, EC 3.6.1.67). Catalysed by dihydroneopterin triphosphate diphosphatase: ntpA (MasN3_07840).
6. Dihydroneopterin phosphate => 7,8-Dihydroneopterin. Reaction R04621. No gene is listed for this step.
- Alternative to steps 5-6: 7,8-Dihydroneopterin 3'-triphosphate => 7,8-Dihydroneopterin. 7,8-Dihydroneopterin 3'-triphosphate + 3 H2O <=> 7,8-Dihydroneopterin + 3 Orthophosphate (R04620, EC 3.1.3.1). Catalysed by alkaline phosphatase: MasN3_45380, MasN3_45390; alkaline phosphatase D: MasN3_49180.
7. 7,8-Dihydroneopterin => 6-(Hydroxymethyl)-7,8-dihydropterin. 7,8-Dihydroneopterin <=> Glycolaldehyde + 6-(Hydroxymethyl)-7,8-dihydropterin (R03504, EC 4.1.2.25). Catalysed by 7,8-dihydroneopterin aldolase/epimerase/oxygenase: folB (MasN3_05530).
8. 6-(Hydroxymethyl)-7,8-dihydropterin => 6-Hydroxymethyl-7,8-dihydropterin diphosphate. ATP + 6-(Hydroxymethyl)-7,8-dihydropterin <=> AMP + 6-Hydroxymethyl-7,8-dihydropterin diphosphate (R03503, EC 2.7.6.3). Catalysed by 2-amino-4-hydroxy-6-hydroxymethyldihydropteridine diphosphokinase: folK (MasN3_47260).
9. From the product of step 7: 6-(Hydroxymethyl)-7,8-dihydropterin => Dihydropteroate. 6-(Hydroxymethyl)-7,8-dihydropterin + 4-Aminobenzoate <=> Dihydropteroate + H2O (R03066, EC 2.5.1.15). Catalysed by dihydropteroate synthase: folP (MasN3_21600).
10. From the product of step 8: 6-Hydroxymethyl-7,8-dihydropterin diphosphate => Dihydropteroate. 6-Hydroxymethyl-7,8-dihydropterin diphosphate + 4-Aminobenzoate <=> Diphosphate + Dihydropteroate (R03067, EC 2.5.1.15). Catalysed by dihydropteroate synthase: folP.
11. Dihydropteroate => Dihydrofolate. ATP + Dihydropteroate + L-Glutamate <=> ADP + Orthophosphate + Dihydrofolate (R02237, EC 6.3.2.12, 6.3.2.17). Catalysed by dihydrofolate synthase / folylpolyglutamate synthase: folC (MasN3_38600).
12. Dihydrofolate <=> Tetrahydrofolate. Tetrahydrofolate + NAD+ <=> Dihydrofolate + NADH + H+ (R00936, EC 1.5.1.3). Catalysed by dihydrofolate reductase: folA (MasN3_24400). Alternatively: Tetrahydrofolate + NADP+ <=> Dihydrofolate + NADPH + H+ (R00939, EC 1.5.1.3). Catalysed by dihydrofolate reductase: folA.

PreQ1 biosynthesis, GTP => 7-Aminomethyl-7-deazaguanine (module M00988, complete in this genome):
1. GTP => Formamidopyrimidine nucleoside triphosphate. Reaction R00428 (folE), as in step 1 of module M00126.
2. Formamidopyrimidine nucleoside triphosphate => 2,5-Diaminopyrimidine nucleoside triphosphate. Reaction R05046 (folE), as in step 2 of module M00126.
3. 2,5-Diaminopyrimidine nucleoside triphosphate => 2,5-Diamino-6-(5'-triphosphoryl-3',4'-trihydroxy-2'-oxopentyl)-amino-4-oxopyrimidine. Reaction R05048 (folE), as in step 3 of module M00126.
4. 2,5-Diamino-6-(5'-triphosphoryl-3',4'-trihydroxy-2'-oxopentyl)-amino-4-oxopyrimidine => 7,8-Dihydroneopterin 3'-triphosphate. Reaction R04639 (folE), as in step 4 of module M00126.
5. 7,8-Dihydroneopterin 3'-triphosphate => 6-Carboxy-5,6,7,8-tetrahydropterin. 7,8-Dihydroneopterin 3'-triphosphate + H2O <=> 6-Carboxy-5,6,7,8-tetrahydropterin + Acetaldehyde + Triphosphate (R09959, EC 4.1.2.50). Catalysed by 6-pyruvoyltetrahydropterin/6-carboxytetrahydropterin synthase: MasN3_27620.
6. 6-Carboxy-5,6,7,8-tetrahydropterin => 7-Carboxy-7-carbaguanine. 6-Carboxy-5,6,7,8-tetrahydropterin <=> 7-Carboxy-7-carbaguanine + Ammonia (R10002, EC 4.3.99.3). Catalysed by 7-carboxy-7-deazaguanine synthase: queE (MasN3_27630).
7. 7-Carboxy-7-carbaguanine => 7-Cyano-7-carbaguanine. 2 ATP + Ammonia + 7-Carboxy-7-carbaguanine <=> 2 AMP + 2 Diphosphate + 7-Cyano-7-carbaguanine (R09978, EC 6.3.4.20). Catalysed by 7-cyano-7-deazaguanine synthase: queC (MasN3_08440).
8. 7-Cyano-7-carbaguanine => 7-Aminomethyl-7-carbaguanine. 7-Aminomethyl-7-carbaguanine + 2 NADP+ <=> 7-Cyano-7-carbaguanine + 2 NADPH + 2 H+ (R07605, EC 1.7.1.13). Catalysed by 7-cyano-7-deazaguanine reductase: queF (MasN3_07590).

Molybdenum cofactor biosynthesis, GTP => molybdenum cofactor (module M00880, complete in this genome):
1. GTP => (8S)-3',8-Cyclo-7,8-dihydroguanosine 5'-triphosphate. GTP + S-Adenosyl-L-methionine + Reduced acceptor <=> (8S)-3',8-Cyclo-7,8-dihydroguanosine 5'-triphosphate + 5'-Deoxyadenosine + L-Methionine + Acceptor (R09394, EC 4.1.99.22). Catalysed by GTP 3',8-cyclase: moaA (MasN3_41500).
2. (8S)-3',8-Cyclo-7,8-dihydroguanosine 5'-triphosphate => Precursor Z. (8S)-3',8-Cyclo-7,8-dihydroguanosine 5'-triphosphate + H2O <=> Precursor Z + Diphosphate (R11372, EC 4.6.1.17). Catalysed by cyclic pyranopterin monophosphate synthase: moaC (MasN3_47050).
3. Precursor Z => Molybdopterin. Precursor Z + 2 Thiocarboxy-[sulfur-carrier protein] <=> Molybdopterin + 2 Sulfur-carrier protein (R09395, EC 2.8.1.12). Catalysed by molybdopterin synthase catalytic subunit: moaE (MasN3_34150).
4. Molybdopterin => Adenylated molybdopterin. ATP + Molybdopterin <=> Diphosphate + Adenylated molybdopterin (R09726, EC 2.7.7.75). Catalysed by molybdopterin adenylyltransferase: mogA (MasN3_45880).
5. Adenylated molybdopterin => Molybdoenzyme molybdenum cofactor. Adenylated molybdopterin + Molybdate <=> Molybdoenzyme molybdenum cofactor + AMP + H2O (R09735, EC 2.10.1.1). Catalysed by molybdopterin molybdotransferase: moeA (MasN3_24990), MasN3_41510.

Further reactions:
- GTP => 2,5-Diamino-6-(5-phospho-D-ribosylamino)pyrimidin-4(3H)-one. GTP + 4 H2O <=> Formate + 2,5-Diamino-6-(5-phospho-D-ribosylamino)pyrimidin-4(3H)-one + 2 Orthophosphate (R00425, EC 3.5.4.25). Catalysed by GTP cyclohydrolase II: ribA (MasN3_35510); 3,4-dihydroxy 2-butanone 4-phosphate synthase / GTP cyclohydrolase II: ribB_1 (MasN3_18520).
- 7,8-Dihydroneopterin 3'-triphosphate => 6-Pyruvoyltetrahydropterin. 7,8-Dihydroneopterin 3'-triphosphate <=> 6-Pyruvoyltetrahydropterin + Triphosphate (R04286, EC 4.2.3.12). Catalysed by 6-pyruvoyltetrahydropterin/6-carboxytetrahydropterin synthase: MasN3_27620.
- 7,8-Dihydroneopterin => 7,8-Dihydroxanthopterin. 7,8-Dihydroneopterin + Oxygen <=> 7,8-Dihydroxanthopterin + Formate + Glycolaldehyde (R11037, EC 1.13.11.81). Catalysed by 7,8-dihydroneopterin aldolase/epimerase/oxygenase: folB.
- 7,8-Dihydroneopterin <=> 7,8-Dihydromonapterin (R11073, EC 5.1.99.8). Catalysed by 7,8-dihydroneopterin aldolase/epimerase/oxygenase: folB.
- Dihydrofolate <=> Folate. Dihydrofolate + NAD+ <=> Folate + NADH + H+ (R02235, EC 1.5.1.3). Catalysed by dihydrofolate reductase: folA.
- Folate => Tetrahydrofolate. Tetrahydrofolate + 2 NAD+ <=> Folate + 2 NADH + 2 H+ (R00937, EC 1.5.1.3). Catalysed by dihydrofolate reductase: folA.
- Tetrahydrofolate <=> THF-L-glutamate. ATP + Tetrahydrofolate + L-Glutamate <=> ADP + Orthophosphate + THF-L-glutamate (R00942, EC 6.3.2.17). Catalysed by dihydrofolate synthase / folylpolyglutamate synthase: folC.
- Folate => Tetrahydrofolate. Tetrahydrofolate + 2 NADP+ <=> Folate + 2 NADPH + 2 H+ (R00940, EC 1.5.1.3). Catalysed by dihydrofolate reductase: folA.
- Dihydrofolate <=> Folate. Dihydrofolate + NADP+ <=> Folate + NADPH + H+ (R02236, EC 1.5.1.3). Catalysed by dihydrofolate reductase: folA.
- 4a-Hydroxytetrahydrobiopterin => Dihydrobiopterin. 4a-Hydroxytetrahydrobiopterin <=> Dihydrobiopterin + H2O (R04734, EC 4.2.1.96). Catalysed by 4a-hydroxytetrahydrobiopterin dehydratase: phhB (MasN3_18110).
- 7,8-Dihydrobiopterin => Tetrahydrobiopterin. Tetrahydrobiopterin + NADP+ <=> 7,8-Dihydrobiopterin + NADPH + H+ (R11765, EC 1.5.1.3). Catalysed by dihydrofolate reductase: folA.
- Molybdoenzyme molybdenum cofactor => Cytidylyl molybdenum cofactor. Molybdoenzyme molybdenum cofactor + CTP <=> Cytidylyl molybdenum cofactor + Diphosphate (R11582, EC 2.7.7.76). Catalysed by molybdenum cofactor cytidylyltransferase: MasN3_09470.
- Chorismate => 4-Amino-4-deoxychorismate. Chorismate + L-Glutamine <=> 4-Amino-4-deoxychorismate + L-Glutamate (R01716, EC 2.6.1.85). Catalysed by para-aminobenzoate synthetase / 4-amino-4-deoxychorismate lyase: MasN3_02810.
- 4-Amino-4-deoxychorismate => 4-Aminobenzoate. 4-Amino-4-deoxychorismate <=> 4-Aminobenzoate + Pyruvate (R05553, EC 4.1.3.38). Catalysed by para-aminobenzoate synthetase / 4-amino-4-deoxychorismate lyase: MasN3_02810.
- THF-polyglutamate <=> THF-polyglutamate. ATP + THF-polyglutamate(n) + L-Glutamate <=> ADP + Orthophosphate + THF-polyglutamate(n+1) (R04241, EC 6.3.2.17). Catalysed by dihydrofolate synthase / folylpolyglutamate synthase: folC.

Modules complete in this genome:
- Tetrahydrofolate biosynthesis, GTP => THF (M00126)
- Molybdenum cofactor biosynthesis, GTP => molybdenum cofactor (M00880)
- PreQ1 biosynthesis, GTP => 7-Aminomethyl-7-deazaguanine (M00988)
